Organism: Chlamydomonas reinhardtii
Source: MapMan bin assignment (MapMan 3, JGI v5.5)

Genes assigned to this bin (6):
- CHLRE_07g319300v5 (uncharacterized protein)
- CHLRE_07g319340v5 (uncharacterized protein)
- CHLRE_07g332300v5 (uncharacterized protein)
- CHLRE_07g333252v5 (uncharacterized protein)
- CHLRE_08g363874v5 (uncharacterized protein)
- CHLRE_17g719900v5 (uncharacterized protein)

MapMan bin: major CHO metabolism > degradation > starch > glucan water dikinase
Identifier: 2.2.2.3
Parent bin: major CHO metabolism > degradation > starch
